Heme O biosynthesis in Nocardioides silvaticus

Class: Porphyrin-containing compound metabolism. Proteins placed by automatic annotation (unreviewed entries).

Sub-pathway: heme O from protoheme
Step 1 of 1: heme o synthase (EC 2.5.1.141). Genes: ctaB (DJ010_07045, A0A316TI19)
  heme b + (2E,6E)-farnesyl diphosphate + H2O = Fe(II)-heme o + diphosphate [RHEA:28070]
